One subsystem of Gut microbiome atlas model msp_1904, a genome-scale metabolic model of unclassified Bacteroides (metagenomic species pangenome msp_1904): 15 reactions.
The model file names no subsystems; reactions are grouped by the subsystem or pathway that their identifiers have in BiGG, VMH, KEGG or MetaCyc, so a group may be only a fragment of its pathway.

1. UTP:alpha-D-glucose-1-phosphate uridylyltransferase, EC 2.7.7.9
   UTP + Glucose-1-phosphate <=> PPi + UDP-glucose  (cytosol)

2. UDPglucose:NAD+ oxidoreductase, EC 1.1.1.22
   H2O + 2 NAD + UDP-glucose => 2 NADH + 3 H+ + UDPglucuronate  (cytosol)

3. D-xylose:NADP+ 1-oxidoreductase, EC 1.1.1.179
   NADP + Xylose <=> NADPH + H+ + D-Xylonolactone  (cytosol)

4. D-Xylose ketol-isomerase, EC 5.3.1.5
   Xylose <=> D-Lyxulose  (cytosol)

5. ATP:D-xylulose 5-phosphotransferase, EC 2.7.1.17
   ATP + D-Lyxulose => ADP + D-Xylulose5-phosphate  (cytosol)

6. L-ribulose-5-phosphate 4-epimerase, EC 5.1.3.4
   L-ribulose-5-phosphate <=> D-Xylulose5-phosphate  (cytosol)

7. ATP:D-ribulose 5-phosphotransferase, EC 2.7.1.16, 2.7.1.47
   ATP + D-Ribulose => ADP + D-Ribulose5-phosphate  (cytosol)

8. L-Arabinose ketol-isomerase, EC 5.3.1.4
   L-Arabinose <=> L-Ribulose  (cytosol)

9. ATP:L-ribulose 5-phosphotransferase, EC 2.7.1.16
   ATP + L-Ribulose => ADP + L-ribulose-5-phosphate  (cytosol)

10. ATP:L-rhamnulose 1-phosphotransferase, EC 2.7.1.5
   ATP + L-Lyxulose <=> ADP + L-Xylulose 1-phosphate  (cytosol)

11. 5-Dehydro-4-deoxy-D-glucuronate ketol-isomerase, EC 5.3.1.17
   5-Dehydro-4-deoxy-D-glucuronate <=> 2,5-Diketo-3-deoxy-D-gluconate  (cytosol)

12. 2-Dehydro-3-deoxy-D-gluconate:NAD+ 5-oxidoreductase, EC 1.1.1.125, 1.1.1.127
   NADH + H+ + 2,5-Diketo-3-deoxy-D-gluconate => NAD + 2-keto-3-deoxygluconate  (cytosol)

13. D-mannonate hydro-lyase, EC 4.2.1.8
   D-Mannonate => H2O + 2-keto-3-deoxygluconate  (cytosol)

14. beta-D-Glucuronoside glucuronosohydrolase, EC 3.2.1.31
   H2O + Glucuronide => Alcohol + Glucuronate  (cytosol)

15. D-Glucuronate ketol-isomerase, EC 5.3.1.12
   Glucuronate <=> D-Fructuronate  (cytosol)

Subsystem: Pentose and glucuronate interconversions